A KEGG organism pathway
Organism: Cyclobacterium xiamenense (Prokaryotes > Bacteria > Bacteroidota > Cyclobacterium)
The steps and any description are KEGG's general ones. This genome's genes are matched to them by orthology.
Only part of this genome's gene assignments is listed here.

Reactions:
* UDP-N-acetyl-alpha-D-glucosamine => UDP-3-O-(3-hydroxytetradecanoyl)-N-acetylglucosamine. (3R)-3-Hydroxytetradecanoyl-[acyl-carrier protein] + UDP-N-acetyl-alpha-D-glucosamine <=> Acyl-carrier protein + UDP-3-O-(3-hydroxytetradecanoyl)-N-acetylglucosamine (R04567, EC 2.3.1.129). Catalysed by UDP-N-acetylglucosamine acyltransferase: lpxA (ABWH99_05870).
* UDP-3-O-(3-hydroxytetradecanoyl)-D-glucosamine => UDP-2,3-bis(3-hydroxytetradecanoyl)glucosamine. UDP-3-O-(3-hydroxytetradecanoyl)-D-glucosamine + (3R)-3-Hydroxytetradecanoyl-[acyl-carrier protein] <=> UDP-2,3-bis(3-hydroxytetradecanoyl)glucosamine + Acyl-carrier protein (R04550, EC 2.3.1.191). Catalysed by UDP-3-O-[3-hydroxymyristoyl] glucosamine N-acyltransferase: lpxD (ABWH99_05880).
* UDP-2,3-bis(3-hydroxytetradecanoyl)glucosamine + Lipid X => Lipid A disaccharide. UDP-2,3-bis(3-hydroxytetradecanoyl)glucosamine + Lipid X <=> UDP + Lipid A disaccharide (R04606, EC 2.4.1.182). Catalysed by lipid-A-disaccharide synthase: lpxB (ABWH99_07940).
* Lipid A disaccharide => 2,3,2'3'-Tetrakis(3-hydroxytetradecanoyl)-D-glucosaminyl-1,6-beta-D-glucosamine 1,4'-bisphosphate. ATP + Lipid A disaccharide <=> ADP + 2,3,2'3'-Tetrakis(3-hydroxytetradecanoyl)-D-glucosaminyl-1,6-beta-D-glucosamine 1,4'-bisphosphate (R04657, EC 2.7.1.130). Catalysed by tetraacyldisaccharide 4'-kinase: lpxK (ABWH99_17420).

This pathway is Lipopolysaccharide biosynthesis - Cyclobacterium xiamenense.
KEGG pathway cxi00540
Class: Metabolism > Glycan biosynthesis and metabolism
